# Streptococcus mutans LAB761

Carbohydrate-active enzymes of this genome, by CAZy family (locus or protein name [GenBank protein]).
Taxonomy ID: 1309
Lineage: cellular organisms; Bacteria; Bacillati; Bacillota; Bacilli; Lactobacillales; Streptococcaceae; Streptococcus
Glycoside Hydrolases (GH) in 24 proteins; GlycosylTransferases (GT) in 18 proteins; Carbohydrate Esterases (CE) in 2 proteins; Carbohydrate-Binding Modules (CBM) in 7 proteins

GH1
  EBA30_01485 [AYO47271.1]
  EBA30_02040 (LacG) [AYO47369.1]
  EBA30_03835 [AYO47666.1]
  EBA30_04365 [AYO47759.1]
GH8
  EBA30_02300 [AYO47414.1]
GH13
  EBA30_01535 [AYO47279.1]
  EBA30_08250 (TreC) [AYO48433.1]
  EBA30_04785 [AYO47835.1]
  EBA30_04795 (GtfA) [AYO47837.1]
GH23
  EBA30_03930 [AYO47682.1]
GH25
  EBA30_05600 [AYO47980.1]
  EBA30_05680 [AYO47994.1]
GH31
  EBA30_09440 [AYO48608.1]
GH32
  EBA30_00320 [AYO47091.1]
GH66
  EBA30_08265 [AYO48868.1]
GH68
  EBA30_08200 [AYO48425.1]
GH70
  EBA30_04255 [AYO47739.1]
  EBA30_04695 [AYO47818.1]
GH73
  EBA30_09315 [AYO48591.1]
GH77
  EBA30_01660 (MalQ) [AYO47299.1]
GHnc
  EBA30_08750 [AYO48516.1]
GT1
  EBA30_00495 [AYO47121.1]
GT2
  EBA30_05030 [AYO47877.1]
  EBA30_08390 [AYO48452.1]
  EBA30_05025 [AYO47876.1]
  EBA30_02295 [AYO47413.1]
  EBA30_05065 [AYO47883.1]
GT4
  EBA30_01540 [AYO47280.1]
  EBA30_05070 [AYO47884.1]
  EBA30_01545 [AYO47281.1]
GT5
  EBA30_01785 (GlgA) [AYO47322.1]
GT8
  EBA30_04135 [AYO47717.1]
GT28
  EBA30_06385 [AYO48115.1]
GT35
  EBA30_01665 (GlgP) [AYO48817.1]
  EBA30_01790 [AYO47323.1]
GT51
  EBA30_10205 [AYO48883.1]
  EBA30_06800 [AYO48863.1]
GT119
  EBA30_05575 [AYO47976.1]
  EBA30_02985 [AYO47518.1]
CE4
  EBA30_06055 [AYO48059.1]
CE9
  EBA30_06945 (NagA) [AYO48208.1]
CBM41+CBM48+GH13
  EBA30_01765 (PulA) [AYO47318.1]
CBM48+GH13
  EBA30_01770 [AYO47319.1]
CBM50
  EBA30_07260 [AYO48266.1]
  EBA30_05310 [AYO47928.1]
  EBA30_08755 [AYO48517.1]
CBM66+GH32+CBM66
  EBA30_09325 [AYO48592.1]